Hexose metabolism in Anopheles darlingi

Class: Carbohydrate metabolism. Proteins placed by automatic annotation (unreviewed entries).

Member: aldose 1-epimerase (EC 5.1.3.3). Genes: ADAC000799 (W5JSN6)
  alpha-D-glucose = beta-D-glucose [RHEA:10264]
  alpha-D-galactose = beta-D-galactose [RHEA:28675]
Member: hexokinase (EC 2.7.1.1); glucokinase (EC 2.7.1.2). Genes: ADAC004619 (W5JL71)
  D-glucose + ATP = D-glucose 6-phosphate + ADP + H(+) [RHEA:17825]
  a D-hexose + ATP = a D-hexose 6-phosphate + ADP + H(+) [RHEA:22740]
  D-fructose + ATP = D-fructose 6-phosphate + ADP + H(+) [RHEA:16125]
  D-mannose + ATP = D-mannose 6-phosphate + ADP + H(+) [RHEA:11028]
